Tetrahydrofolate biosynthesis in Paenibacillus albus

Class: Cofactor biosynthesis. Proteins placed by automatic annotation (unreviewed entries).

Sub-pathway: 2-amino-4-hydroxy-6-hydroxymethyl-7,8-dihydropteridine diphosphate from 7,8-dihydroneopterin triphosphate
Step 3 of 4: dihydroneopterin aldolase (EC 4.1.2.25). Genes: folB (EJC50_04075, A0A3Q8X2F4)
  7,8-dihydroneopterin = 6-hydroxymethyl-7,8-dihydropterin + glycolaldehyde [RHEA:10540]
Step 4 of 4: 2-amino-4-hydroxy-6-hydroxymethyldihydropteridine diphosphokinase (EC 2.7.6.3). Genes: folK (EJC50_04080, A0A3Q8X4U8)
  6-hydroxymethyl-7,8-dihydropterin + ATP = (7,8-dihydropterin-6-yl)methyl diphosphate + AMP + H(+) [RHEA:11412]

Sub-pathway: 7,8-dihydrofolate from 2-amino-4-hydroxy-6-hydroxymethyl-7,8-dihydropteridine diphosphate and 4-aminobenzoate
Step 1 of 2: dihydropteroate synthase (EC 2.5.1.15). Genes: folP (EJC50_04070, A0A3Q8X2H1)
  (7,8-dihydropterin-6-yl)methyl diphosphate + 4-aminobenzoate = 7,8-dihydropteroate + diphosphate [RHEA:19949]

Sub-pathway: 5,6,7,8-tetrahydrofolate from 7,8-dihydrofolate
Step 1 of 1: dihydrofolate reductase (EC 1.5.1.3). Genes: EJC50_21385 (A0A3Q8X7B7)
  (6S)-5,6,7,8-tetrahydrofolate + NADP(+) = 7,8-dihydrofolate + NADPH + H(+) [RHEA:15009]
